Coenzyme F0 biosynthesis in Egicoccus halophilus

Class: Cofactor biosynthesis. Proteins placed by automatic annotation (unreviewed entries).

Member: 5-amino-6-(D-ribitylamino)uracil--L-tyrosine 4-hydroxyphenyl transferase (EC 2.5.1.147); 7,8-didemethyl-8-hydroxy-5-deazariboflavin synthase (EC 4.3.1.32). Genes: fbiC (GCM10011354_00690, A0A8J3A4N8)
  5-amino-6-(D-ribitylamino)uracil + L-tyrosine + S-adenosyl-L-methionine = 5-amino-5-(4-hydroxybenzyl)-6-(D-ribitylimino)-5,6-dihydrouracil + 2-iminoacetate + 5'-deoxyadenosine + L-methionine + H(+) [RHEA:55200]
  5-amino-5-(4-hydroxybenzyl)-6-(D-ribitylimino)-5,6-dihydrouracil + S-adenosyl-L-methionine = 7,8-didemethyl-8-hydroxy-5-deazariboflavin + 5'-deoxyadenosine + L-methionine + NH4(+) + H(+) [RHEA:55204]
